# Sulfur metabolism - Oncorhynchus tshawytscha (Chinook salmon)
KEGG pathway otw00920
Organism: Oncorhynchus tshawytscha (Chinook salmon) (Eukaryotes > Animals > Fishes > other Teleostei)
Genes are placed on KEGG's reference pathway by orthology. The organism may not use every step.
Class: Metabolism > Energy metabolism

## Reactions
* Sulfate <=> Adenylyl sulfate. ATP + Sulfate <=> Diphosphate + Adenylyl sulfate (R00529, EC 2.7.7.4). Catalysed by 3'-phosphoadenosine 5'-phosphosulfate synthase: papss2b (112223439), papss1 (112240211), 112253030.
* Adenylyl sulfate => 3'-Phosphoadenylyl sulfate. ATP + Adenylyl sulfate <=> ADP + 3'-Phosphoadenylyl sulfate (R00509, EC 2.7.1.25). Catalysed by 3'-phosphoadenosine 5'-phosphosulfate synthase: papss2b, papss1, 112253030.
* 3'-Phosphoadenylyl sulfate => Adenylyl sulfate. 3'-Phosphoadenylyl sulfate + H2O <=> Adenylyl sulfate + Orthophosphate (R00508, EC 3.1.3.7). Catalysed by 3'(2'), 5'-bisphosphate nucleotidase: bpnt1 (112250507); Golgi-resident PAP phosphatase: bpnt2 (112260379).
* Sulfite => Sulfate. Sulfite + Oxygen + H2O <=> Sulfate + Hydrogen peroxide (R00533, EC 1.8.3.1). Catalysed by sulfite oxidase: suox (112254701).
* Hydrogen sulfide => S-Sulfanylglutathione. Hydrogen sulfide + Glutathione + Quinone <=> S-Sulfanylglutathione + Hydroquinone (R11929, EC 1.8.5.8). Catalysed by eukaryotic sulfide quinone oxidoreductase: sqor (112251440), 112265884.
* S-Sulfanylglutathione => Sulfite. S-Sulfanylglutathione + Oxygen + H2O <=> Glutathione + Sulfite (R08678, EC 1.13.11.18). Catalysed by sulfur dioxygenase: 112241292, 112246118.
* Methanethiol => Hydrogen sulfide. Methanethiol + Oxygen + H2O <=> Hydrogen sulfide + Formaldehyde + Hydrogen peroxide (R01851, EC 1.8.3.4). Catalysed by methanethiol oxidase: selenbp1 (112225541).
* Thiosulfate => Sulfite. Thiosulfate + Cyanide ion <=> Sulfite + Thiocyanate (R01931, EC 2.8.1.1). Catalysed by thiosulfate/3-mercaptopyruvate sulfurtransferase: 112240070, 112258486, 112258487.
